Betaine biosynthesis via choline pathway in Burkholderia thailandensis E264

Class: Amine and polyamine biosynthesis. Proteins placed by automatic annotation (unreviewed entries).

Sub-pathway: betaine from betaine aldehyde
Step 1 of 1: betaine-aldehyde dehydrogenase (EC 1.2.1.8). Genes: betB (BTH_II1073, Q2T6C9)
  betaine aldehyde + NAD(+) + H2O = glycine betaine + NADH + 2 H(+) [RHEA:15305]
  betaine aldehyde + NADP(+) + H2O = glycine betaine + NADPH + 2 H(+) [RHEA:30067]
